CMP-3-deoxy-D-manno-octulosonate biosynthesis in Brenneria goodwinii

Class: Nucleotide-sugar biosynthesis. Proteins placed by automatic annotation (unreviewed entries).

Sub-pathway: CMP-3-deoxy-D-manno-octulosonate from 3-deoxy-D-manno-octulosonate and CTP
Step 1 of 1: 3-deoxy-manno-octulosonate cytidylyltransferase (EC 2.7.7.38). Genes: kdsB (BN1221_04516c, A0A0G4K1Q5)
  3-deoxy-alpha-D-manno-oct-2-ulosonate + CTP = CMP-3-deoxy-beta-D-manno-octulosonate + diphosphate [RHEA:23448]
